Isoleucine, leucine, valine biosynthesis in Candidatus Gromoviella agglomerans Sp8-1

Genome GCF_021065005.1 (Alphaproteobacteria); 1 of 11 orthologous groups present.

- AspB, Alanine aminotransferase (COG0436; EC 2.6.1.2): Gromo_RS02485 (WP_231158883.1, 423 aa)
Not found in this genome: IlvA (COG1171), IlvB (COG0028), IlvH (COG0440), IlvC (COG0059), IlvD (COG0129), LeuA (COG0119), LeuC (COG0065), LeuD (COG0066), IlvE (COG0115), TyrB (COG1448)
